# Ribosome - Caloranaerobacter azorensis
KEGG pathway cazo03010
Organism: Caloranaerobacter azorensis (Prokaryotes > Bacteria > other Bacillota > Caloranaerobacter)
The steps and any description are KEGG's general ones. This genome's genes are matched to them by orthology.
Class: Genetic Information Processing > Translation

## Genes
* rpsB (G3A45_01875): 30S ribosomal protein S2 [K02967]
* rpsC (G3A45_07460): 30S ribosomal protein S3 [K02982]
* rpsD (G3A45_07350): 30S ribosomal protein S4 [K02986]
* rpsE (G3A45_07405): 30S ribosomal protein S5 [K02988]
* G3A45_11810: 30S ribosomal protein S6 [K02990]
* rpsG (G3A45_07510): 30S ribosomal protein S7 [K02992]
* rpsH (G3A45_07420): 30S ribosomal protein S8 [K02994]
* rpsI (G3A45_07310): 30S ribosomal protein S9 [K02996]
* rpsJ (G3A45_07495): 30S ribosomal protein S10 [K02946]
* rpsK (G3A45_07355): 30S ribosomal protein S11 [K02948]
* rpsL (G3A45_07515): 30S ribosomal protein S12 [K02950]
* rpsM (G3A45_07360): 30S ribosomal protein S13 [K02952]
* G3A45_07425: type Z 30S ribosomal protein S14 [K02954]
* rpsO (G3A45_01765): 30S ribosomal protein S15 [K02956]
* rpsP (G3A45_02170): 30S ribosomal protein S16 [K02959]
* rpsQ (G3A45_07445): 30S ribosomal protein S17 [K02961]
* rpsR (G3A45_11820): 30S ribosomal protein S18 [K02963]
* rpsS (G3A45_07470): 30S ribosomal protein S19 [K02965]
* rpsT (G3A45_02835): 30S ribosomal protein S20 [K02968]
* G3A45_02755: 30S ribosomal protein S21 [K02970]
* rplA (G3A45_07545): 50S ribosomal protein L1 [K02863]
* rplB (G3A45_07475): 50S ribosomal protein L2 [K02886]
* rplC (G3A45_07490): 50S ribosomal protein L3 [K02906]
* rplD (G3A45_07485): 50S ribosomal protein L4 [K02926]
* rplE (G3A45_07430): 50S ribosomal protein L5 [K02931]
* rplF (G3A45_07415): 50S ribosomal protein L6 [K02933]
* rplL (G3A45_07535): 50S ribosomal protein L7/L12 [K02935]
* G3A45_11845: 50S ribosomal protein L9 [K02939]
* G3A45_07540: 50S ribosomal protein L10 [K02864]
* rplK (G3A45_07550): 50S ribosomal protein L11 [K02867]
* rplM (G3A45_07315): 50S ribosomal protein L13 [K02871]
* rplN (G3A45_07440): 50S ribosomal protein L14 [K02874]
* rplO (G3A45_07395): 50S ribosomal protein L15 [K02876]
* rplP (G3A45_07455): 50S ribosomal protein L16 [K02878]
* rplQ (G3A45_07340): 50S ribosomal protein L17 [K02879]
* rplR (G3A45_07410): 50S ribosomal protein L18 [K02881]
* rplS (G3A45_02150): 50S ribosomal protein L19 [K02884]
* rplT (G3A45_07895): 50S ribosomal protein L20 [K02887]
* rplU (G3A45_04690): 50S ribosomal protein L21 [K02888]
* rplV (G3A45_07465): 50S ribosomal protein L22 [K02890]
* rplW (G3A45_07480): 50S ribosomal protein L23 [K02892]
* G3A45_07435: 50S ribosomal protein L24 [K02895]
* G3A45_11260: 50S ribosomal protein L25 [K02897]
* G3A45_11265: 50S ribosomal protein L25 [K02897]
* rpmA (G3A45_04680): 50S ribosomal protein L27 [K02899]
* rpmB (G3A45_02325): 50S ribosomal protein L28 [K02902]
* rpmC (G3A45_07450): 50S ribosomal protein L29 [K02904]
* rpmD (G3A45_07400): 50S ribosomal protein L30 [K02907]
* rpmE (G3A45_10565): 50S ribosomal protein L31 [K02909]
* rpmF (G3A45_02250): 50S ribosomal protein L32 [K02911]
* rpmG (G3A45_07565): 50S ribosomal protein L33 [K02913]
* rpmH (G3A45_11580): 50S ribosomal protein L34 [K02914]
* rpmI (G3A45_07900): 50S ribosomal protein L35 [K02916]
* rpmJ (G3A45_07365): 50S ribosomal protein L36 [K02919]
* G3A45_07520: 50S ribosomal protein L7ae-like protein [K07590]
* G3A45_11520: 16S ribosomal RNA [K01977]
* G3A45_12825: 16S ribosomal RNA [K01977]
* rrf (G3A45_07730): 5S ribosomal RNA [K01985]
